Organism: Solanum tuberosum
Source: MapMan bin assignment (Mercator4 v7, UniTato)

Genes assigned to this bin (4):
Soltu.DM.10G028420, Soltu.DM.10G028430, Soltu.DM.10G016360, Soltu.DM.01G050130

MapMan bin: 8 > 1 > 5 > 1
Identifier: 8.1.5.1
Parent bin: 8 > 1 > 5
